Organism: Pseudomonas helleri. Proteins placed by automatic annotation (unreviewed entries).

Sub-pathway: L-histidine from 5-phospho-alpha-D-ribose 1-diphosphate
Step 1 of 9: ATP phosphoribosyltransferase (EC 2.4.2.17). Genes: hisG (GHO30_03760, A0A6A7YMR6)
  1-(5-phospho-beta-D-ribosyl)-ATP + diphosphate = 5-phospho-alpha-D-ribose 1-diphosphate + ATP [RHEA:18473]
Step 2 of 9: phosphoribosyl-ATP diphosphatase (EC 3.6.1.31). Genes: hisE (GHO30_23020, A0A0J6IAB4)
  1-(5-phospho-beta-D-ribosyl)-ATP + H2O = 1-(5-phospho-beta-D-ribosyl)-5'-AMP + diphosphate + H(+) [RHEA:22828]
Step 3 of 9: phosphoribosyl-AMP cyclohydrolase (EC 3.5.4.19); phosphoribosyl-ATP diphosphatase (EC 3.6.1.31). Genes: hisI (GHO30_23025, A0A6A7ZDV1)
  1-(5-phospho-beta-D-ribosyl)-5'-AMP + H2O = 1-(5-phospho-beta-D-ribosyl)-5-[(5-phospho-beta-D-ribosylamino)methylideneamino]imidazole-4-carboxamide [RHEA:20049]
  1-(5-phospho-beta-D-ribosyl)-ATP + H2O = 1-(5-phospho-beta-D-ribosyl)-5'-AMP + diphosphate + H(+) [RHEA:22828]
Step 4 of 9: 1-(5-phosphoribosyl)-5-[(5-phosphoribosylamino)methylideneamino]imidazole-4-carboxamide isomerase (EC 5.3.1.16). Genes: hisA (GHO30_15255, A0A7X1WUG1)
  1-(5-phospho-beta-D-ribosyl)-5-[(5-phospho-beta-D-ribosylamino)methylideneamino]imidazole-4-carboxamide = 5-[(5-phospho-1-deoxy-D-ribulos-1-ylimino)methylamino]-1-(5-phospho-beta-D-ribosyl)imidazole-4-carboxamide [RHEA:15469]
Step 5 of 9: imidazole glycerol-phosphate synthase (EC 4.3.2.10). Genes: hisF (GHO30_15250, A0A6A7Z9M0)
  5-[(5-phospho-1-deoxy-D-ribulos-1-ylimino)methylamino]-1-(5-phospho-beta-D-ribosyl)imidazole-4-carboxamide + L-glutamine = D-erythro-1-(imidazol-4-yl)glycerol 3-phosphate + 5-amino-1-(5-phospho-beta-D-ribosyl)imidazole-4-carboxamide + L-glutamate + H(+) [RHEA:24793]
Step 5 of 9: imidazole glycerol-phosphate synthase (EC 4.3.2.10); glutaminase (EC 3.5.1.2). Genes: hisH (GHO30_15265, A0A0J6IAH2)
  5-[(5-phospho-1-deoxy-D-ribulos-1-ylimino)methylamino]-1-(5-phospho-beta-D-ribosyl)imidazole-4-carboxamide + L-glutamine = D-erythro-1-(imidazol-4-yl)glycerol 3-phosphate + 5-amino-1-(5-phospho-beta-D-ribosyl)imidazole-4-carboxamide + L-glutamate + H(+) [RHEA:24793]
  L-glutamine + H2O = L-glutamate + NH4(+) [RHEA:15889]
Step 6 of 9: imidazoleglycerol-phosphate dehydratase (EC 4.2.1.19). Genes: hisB (GHO30_15270, A0A0J6LB41)
  D-erythro-1-(imidazol-4-yl)glycerol 3-phosphate = 3-(imidazol-4-yl)-2-oxopropyl phosphate + H2O [RHEA:11040]
Step 7 of 9: histidinol-phosphate transaminase (EC 2.6.1.9). Genes: hisC (GHO30_03750, A0A7X1Y4N3), hisC (GHO30_14410, A0A7X1Y8Y1), hisC (GHO30_11455, A0A7X2CI46)
  L-histidinol phosphate + 2-oxoglutarate = 3-(imidazol-4-yl)-2-oxopropyl phosphate + L-glutamate [RHEA:23744]
Step 9 of 9: histidinol dehydrogenase (EC 1.1.1.23). Genes: hisD (GHO30_03755, A0A6A7ZCA3)
  L-histidinol + 2 NAD(+) + H2O = L-histidine + 2 NADH + 3 H(+) [RHEA:20641]

Not placed at a step:
Other members. Genes: hisZ (GHO30_19515, A0A6A7YMK5)

Pathway: L-histidine biosynthesis (amino-acid biosynthesis) in Pseudomonas helleri.
